Pyruvate metabolism - Vibrio ostreae
KEGG pathway vos00620
Organism: Vibrio ostreae (Prokaryotes > Bacteria > other Gammaproteobacteria > Vibrio)
Derived from the reference map by orthology, which does not show that the pathway is active here.
Class: Metabolism > Carbohydrate metabolism

## Pyruvate oxidation, pyruvate => acetyl-CoA (module M00307, complete in this genome)
(1) Pyruvate + Thiamin diphosphate => 2-(alpha-Hydroxyethyl)thiamine diphosphate. Pyruvate + Thiamin diphosphate <=> 2-(alpha-Hydroxyethyl)thiamine diphosphate + CO2 (R00014, EC 1.2.4.1). Catalysed by pyruvate dehydrogenase E1 component: aceE (KNV97_21205).
(2) 2-(alpha-Hydroxyethyl)thiamine diphosphate + Enzyme N6-(lipoyl)lysine <=> [Dihydrolipoyllysine-residue acetyltransferase] S-acetyldihydrolipoyllysine + Thiamin diphosphate (R03270, EC 1.2.4.1). Catalysed by pyruvate dehydrogenase E1 component: aceE.
(3) [Dihydrolipoyllysine-residue acetyltransferase] S-acetyldihydrolipoyllysine <=> Acetyl-CoA + Enzyme N6-(dihydrolipoyl)lysine. Acetyl-CoA + Enzyme N6-(dihydrolipoyl)lysine <=> CoA + [Dihydrolipoyllysine-residue acetyltransferase] S-acetyldihydrolipoyllysine (R02569, EC 2.3.1.12). Catalysed by pyruvate dehydrogenase E2 component (dihydrolipoyllysine-residue acetyltransferase): aceF (KNV97_21210).
  Alternative to steps 1-3: Pyruvate => Acetyl-CoA. Pyruvate + CoA + NAD+ <=> Acetyl-CoA + CO2 + NADH + H+ (R00209, EC 1.2.1.104). Catalysed by pyruvate dehydrogenase E1 component: aceE; dihydrolipoyl dehydrogenase: lpdA (KNV97_21215); pyruvate dehydrogenase E2 component (dihydrolipoyllysine-residue acetyltransferase): aceF.
(4) Enzyme N6-(dihydrolipoyl)lysine <=> Enzyme N6-(lipoyl)lysine. Enzyme N6-(dihydrolipoyl)lysine + NAD+ <=> Enzyme N6-(lipoyl)lysine + NADH + H+ (R07618, EC 1.8.1.4). Catalysed by dihydrolipoyl dehydrogenase: lpdA.

## Phosphate acetyltransferase-acetate kinase pathway, acetyl-CoA => acetate (module M00579, complete in this genome)
(1) Acetyl-CoA <=> Acetyl phosphate. Acetyl-CoA + Orthophosphate <=> CoA + Acetyl phosphate (R00230, EC 2.3.1.8). Catalysed by phosphate acetyltransferase: pta (KNV97_09215).
(2) Acetyl phosphate <=> Acetate. ATP + Acetate <=> ADP + Acetyl phosphate (R00315, EC 2.7.2.1). Catalysed by acetate kinase: KNV97_00455, KNV97_09220.

## CAM (Crassulacean acid metabolism), dark (module M00168, complete in this genome)
(1) Phosphoenolpyruvate + CO2 => Oxaloacetate. Orthophosphate + Oxaloacetate <=> H2O + Phosphoenolpyruvate + CO2 (R00345, EC 4.1.1.31). Catalysed by phosphoenolpyruvate carboxylase: ppc (KNV97_20080).
(2) Oxaloacetate <=> (S)-Malate. (S)-Malate + NAD+ <=> Oxaloacetate + NADH + H+ (R00342, EC 1.1.1.37). Catalysed by malate dehydrogenase: mdh (KNV97_16860).

## Further reactions
  (S)-Malate <=> Pyruvate + CO2. (S)-Malate + NADP+ <=> Pyruvate + CO2 + NADPH + H+ (R00216, EC 1.1.1.40). Catalysed by malate dehydrogenase (oxaloacetate-decarboxylating)(NADP+): KNV97_19920.
  Pyruvate <=> Phosphoenolpyruvate. ATP + Pyruvate + H2O <=> AMP + Phosphoenolpyruvate + Orthophosphate (R00199, EC 2.7.9.2). Catalysed by pyruvate, water dikinase: KNV97_11140.
  Phosphoenolpyruvate => Pyruvate. ATP + Pyruvate <=> ADP + Phosphoenolpyruvate (R00200, EC 2.7.1.40). Catalysed by pyruvate kinase: pyk (KNV97_08110), pykF (KNV97_16570).
  Acetyl phosphate => Acetate. Acetyl phosphate + H2O <=> Acetate + Orthophosphate (R00317, EC 3.6.1.7). Catalysed by acylphosphatase: yccX (KNV97_11330).
  Acetate <=> Acetyl-CoA. ATP + Acetate + CoA <=> ADP + Acetyl-CoA + Orthophosphate (R00229, EC 6.2.1.13). Catalysed by acetate---CoA ligase (ADP-forming): KNV97_16540.
  Acetyl-CoA + Formate <=> Pyruvate. Acetyl-CoA + Formate <=> CoA + Pyruvate (R00212, EC 2.3.1.54). Catalysed by formate C-acetyltransferase: pflB (KNV97_12825).
  Acetate <=> Acetyl adenylate. ATP + Acetate <=> Diphosphate + Acetyl adenylate (R00316, EC 6.2.1.1). Catalysed by acetyl-CoA synthetase: acs (KNV97_17630).
  Acetyl adenylate <=> Acetyl-CoA. Acetyl adenylate + CoA <=> AMP + Acetyl-CoA (R00236, EC 6.2.1.1). Catalysed by acetyl-CoA synthetase: acs.
  Acetyl-CoA => Acetoacetyl-CoA. 2 Acetyl-CoA <=> CoA + Acetoacetyl-CoA (R00238, EC 2.3.1.9). Catalysed by acetyl-CoA C-acetyltransferase: KNV97_00555, KNV97_02265.
  Acetyl-CoA => (S)-Malate. (S)-Malate + CoA <=> Acetyl-CoA + H2O + Glyoxylate (R00472, EC 2.3.3.9). Catalysed by malate synthase: KNV97_03735, aceB (KNV97_15145).
  (S)-Malate <=> Pyruvate. (S)-Malate + NAD+ <=> Pyruvate + CO2 + NADH + H+ (R00214, EC 1.1.1.38). Catalysed by malate dehydrogenase (oxaloacetate-decarboxylating): KNV97_12190.
  Pyruvate => Acetate. Pyruvate + Ubiquinone + H2O <=> Acetate + Ubiquinol + CO2 (R03145, EC 1.2.5.1). Catalysed by pyruvate dehydrogenase (quinone): KNV97_00165, poxB (KNV97_05965).
  Acetyl-CoA => Malonyl-CoA. ATP + Acetyl-CoA + HCO3- <=> ADP + Orthophosphate + Malonyl-CoA (R00742, EC 6.4.1.2). Catalysed by acetyl-CoA carboxylase, biotin carboxylase subunit: accC (KNV97_17645); acetyl-CoA carboxylase carboxyl transferase subunit alpha: accA (KNV97_06690); acetyl-CoA carboxylase biotin carboxyl carrier protein: KNV97_17640.
  Acetyl-CoA => alpha-Isopropylmalate. alpha-Isopropylmalate + CoA <=> Acetyl-CoA + 3-Methyl-2-oxobutanoic acid + H2O (R01213, EC 2.3.3.13). Catalysed by 2-isopropylmalate synthase: leuA (KNV97_20860), KNV97_08750.
  (R)-Lactate => Pyruvate. (R)-Lactate + Acceptor <=> Pyruvate + Reduced acceptor (R00297, EC 1.1.99.6). Catalysed by D-lactate dehydrogenase: KNV97_03830.
  (R)-Lactate <=> Pyruvate. (R)-Lactate + NAD+ <=> Pyruvate + NADH + H+ (R00704, EC 1.1.1.28). Catalysed by D-lactate dehydrogenase: KNV97_05700.
  Oxaloacetate <=> Phosphoenolpyruvate. ATP + Oxaloacetate <=> ADP + Phosphoenolpyruvate + CO2 (R00341, EC 4.1.1.49). Catalysed by phosphoenolpyruvate carboxykinase (ATP): pckA (KNV97_19620).
  Phosphoenolpyruvate => Pyruvate. Nucleoside triphosphate + Pyruvate <=> NDP + Phosphoenolpyruvate (R02320, EC 2.7.1.40). Catalysed by pyruvate kinase: pyk, pykF.
  Oxaloacetate => Pyruvate. Oxaloacetate + 2 Sodium cation <=> Pyruvate + CO2 + 2 Sodium cation (R12212, EC 7.2.4.2). Catalysed by oxaloacetate decarboxylase (Na+ extruding) subunit alpha: oadA (KNV97_15970); oxaloacetate decarboxylase (Na+ extruding) subunit gamma: KNV97_15975; carboxybiotin decarboxylase: KNV97_15965.
  (S)-Malate <=> Fumarate. (S)-Malate <=> Fumarate + H2O (R01082, EC 4.2.1.2). Catalysed by fumarate hydratase, class I: KNV97_10450; fumarate hydratase, class II: KNV97_09785.
  Fumarate => Succinate. Quinone + Succinate <=> Hydroquinone + Fumarate (R02164, EC 1.3.5.1). Catalysed by succinate dehydrogenase flavoprotein subunit: frdA (KNV97_20045); succinate dehydrogenase iron-sulfur subunit: KNV97_20040; succinate dehydrogenase subunit C: frdC (KNV97_20035); succinate dehydrogenase subunit D: frdD (KNV97_20030).
  (S)-Malate <=> Oxaloacetate. (S)-Malate + FAD <=> Oxaloacetate + FADH2 (R01257, EC 1.1.5.4). Catalysed by malate dehydrogenase (quinone): mqo (KNV97_03865), KNV97_06825.
  (S)-Lactate => Pyruvate. (S)-Lactate + 2 Ferricytochrome c <=> Pyruvate + 2 Ferrocytochrome c + 2 H+ (R00196, EC 1.1.2.3). Catalysed by L-lactate dehydrogenase (cytochrome): lldD (KNV97_03825).
  (S)-Lactate <=> Pyruvate. (S)-Lactate + NAD+ <=> Pyruvate + NADH + H+ (R00703, EC 1.1.1.27). Catalysed by L-lactate dehydrogenase: KNV97_10680.
  Ethanol <=> Acetaldehyde. Ethanol + NADP+ <=> Acetaldehyde + NADPH + H+ (R00746, EC 1.1.1.2). Catalysed by alcohol dehydrogenase (NADP+): KNV97_11865.
  Acetaldehyde <=> Acetyl-CoA. Acetaldehyde + CoA + NAD+ <=> Acetyl-CoA + NADH + H+ (R00228, EC 1.2.1.10). Catalysed by acetaldehyde dehydrogenase / alcohol dehydrogenase: adhE (KNV97_07965).
  Acetaldehyde <=> Acetate. Acetaldehyde + NADP+ + H2O <=> Acetate + NADPH + H+ (R00711, EC 1.2.1.-). Catalysed by aldehyde dehydrogenase: KNV97_00285, KNV97_06095.
  Ethanol <=> Acetaldehyde. Ethanol + NAD+ <=> Acetaldehyde + NADH + H+ (R00754, EC 1.1.1.1). Catalysed by S-(hydroxymethyl)glutathione dehydrogenase / alcohol dehydrogenase: KNV97_14680; acetaldehyde dehydrogenase / alcohol dehydrogenase: adhE; alcohol dehydrogenase: yiaY (KNV97_00500).
  (R)-S-Lactoylglutathione => (R)-Lactate. (R)-S-Lactoylglutathione + H2O <=> Glutathione + (R)-Lactate (R01736, EC 3.1.2.6). Catalysed by hydroxyacylglutathione hydrolase: gloB (KNV97_06725).
  (R)-S-Lactoylglutathione <=> Methylglyoxal. (R)-S-Lactoylglutathione <=> Glutathione + Methylglyoxal (R02530, EC 4.4.1.5). Catalysed by lactoylglutathione lyase: gloA (KNV97_14120).
  Ethanol => Acetaldehyde. Ethanol + Ubiquinone <=> Acetaldehyde + Ubiquinol (R09479, EC 1.1.5.5). Catalysed by alcohol dehydrogenase (quinone), cytochrome c subunit: KNV97_03905.

## Other genes on the map
  KNV97_00140: D-glycerate dehydrogenase [K00090; EC 1.1.1.79, 1.1.1.81, 1.1.1.215]
  KNV97_02540: bifunctional glyoxylate/hydroxypyruvate reductase B [K00090; EC 1.1.1.79, 1.1.1.81, 1.1.1.215]
  KNV97_05940: D-glycerate dehydrogenase [K00090; EC 1.1.1.79, 1.1.1.81, 1.1.1.215]

## Compounds on the reference map, across all species
Pyruvate; Acetyl-CoA; Acetate; Oxaloacetate; Succinate; Formate; Thiamin diphosphate; Phosphoenolpyruvate; Malonyl-CoA; Acetaldehyde; Fumarate; (S)-Malate; (S)-Lactate; Acetyl phosphate; (R)-Lactate; Acetoacetyl-CoA; (S)-Lactaldehyde; Ethanol; Methylglyoxal; (R)-Lactaldehyde; (R)-2-Hydroxybutane-1,2,4-tricarboxylate; (R)-2-Ethylmalate; alpha-Isopropylmalate; Acetylenedicarboxylate; (R)-S-Lactoylglutathione; 2-Hydroxyethylenedicarboxylate; 2-(alpha-Hydroxyethyl)thiamine diphosphate; Acetyl adenylate; 2-Propylmalate; Enzyme N6-(lipoyl)lysine; Enzyme N6-(dihydrolipoyl)lysine; [Dihydrolipoyllysine-residue acetyltransferase] S-acetyldihydrolipoyllysine

## Modules complete in this genome
  Phosphate acetyltransferase-acetate kinase pathway, acetyl-CoA => acetate (M00579)
  CAM (Crassulacean acid metabolism), dark (M00168)
  Pyruvate oxidation, pyruvate => acetyl-CoA (M00307)

## Related pathways
  Glycolysis / Gluconeogenesis; Citrate cycle (TCA cycle); Fatty acid biosynthesis; Alanine, aspartate and glutamate metabolism; Glycine, serine and threonine metabolism; Valine, leucine and isoleucine biosynthesis; Lysine biosynthesis; Glyoxylate and dicarboxylate metabolism; Propanoate metabolism; Butanoate metabolism; Nicotinate and nicotinamide metabolism
